RNA degradation - Cervus canadensis (wapiti)
KEGG pathway ccad03018
Organism: Cervus canadensis (wapiti) (Eukaryotes > Animals > Mammals > Artiodactyla)
The steps and any description are KEGG's general ones. This genome's genes are matched to them by orthology.
Class: Genetic Information Processing > Folding, sorting and degradation

The correct processing, quality control and turnover of cellular RNA molecules are critical to many aspects in the expression of genetic information. In eukaryotes, two major pathways of mRNA decay exist and both pathways are initiated by poly(A) shortening of the mRNA. In the 5' to 3' pathway, this is followed by decapping which then permits the 5' to 3' exonucleolytic degradation of transcripts. In the 3' to 5' pathway, the exosome, a large multisubunit complex, plays a key role. The exosome exists in archaeal cells, too. In bacteria, endoribonuclease E, a key enzyme involved in RNA decay and processing, organizes a protein complex called degradosome. RNase E or R interacts with the phosphate-dependent exoribonuclease polynucleotide phosphorylase, DEAD-box helicases, and additional factors in the RNA-degrading complex.

[Interactions and regulation (reference wiring, genes placed by orthology)]
* PAN2 binds PAN3.
* PABPC1L group (PABPC1L, PABPC1, PABPC4L, PABPC5, PABPC4, 122425781 [PABPC], 122435898 [PABPC], 122435903 [PABPC]) binds BTG4 group (BTG4, TOB2, TOB1, BTG2, BTG1, BTG3, 122445440 [TOB]).
* PABPC1L group activates PAN3 by binding.
* PABPC1L group activates CNOT8/CNOT7/122446279 [CNOT7_8].

[Genes]
* DCPS (122431227): m7GpppX diphosphatase [K12584; EC 3.6.1.59]
* EXOSC1 (122446077): exosome complex component CSL4 isoform X1 [K07573]
* EXOSC2 (122442278): exosome complex component RRP4 [K03679]
* EXOSC3 (122453019): exosome complex component RRP40 [K03681]
* 122439187: LOW QUALITY PROTEIN: exosome complex component RRP43-like [K12586]
* EXOSC8 (122447125): exosome complex component RRP43 [K12586]
* EXOSC6 (122421126): exosome complex component MTR3 [K12587]
* EXOSC7 (122424931): exosome complex component RRP42 isoform X1 [K12589]
* EXOSC4 (122451460): exosome complex component RRP41 [K11600]
* 122438416: exosome complex component RRP46 [K12590]
* EXOSC5 (122420715): exosome complex component RRP46 [K12590]
* EXOSC9 (122422113): exosome complex component RRP45 [K03678]
* 122419735: exosome complex component RRP45-like [K03678]
* DIS3 (122447180): exosome complex exonuclease RRP44 isoform X1 [K12585; EC 3.1.13.-]
* EXOSC10 (122452384): exosome component 10 [K12591; EC 3.1.13.-]
* C1D (122441853): nuclear nucleic acid-binding protein C1D [K12592]
* 122447390: M-phase phosphoprotein 6 [K12593]
* 122439980: M-phase phosphoprotein 6-like [K12593]
* MPHOSPH6 (122421539): M-phase phosphoprotein 6 [K12593]
* 122437355: M-phase phosphoprotein 6-like [K12593]
* 122427999: M-phase phosphoprotein 6-like [K12593]
* DIS3L (122443059): DIS3-like exonuclease 1 [K18681; EC 3.1.13.-]
* TENT4B (122421549): terminal nucleotidyltransferase 4B isoform X1 [K03514; EC 2.7.7.19]
* TENT4A (122454564): terminal nucleotidyltransferase 4A isoform X1 [K03514; EC 2.7.7.19]
* ZCCHC7 (122452773): zinc finger CCHC domain-containing protein 7 [K12597]
* MTREX (122454270): exosome RNA helicase MTR4 [K12598; EC 5.6.2.6]
* SKIC2 (122429825): helicase SKI2W [K12599; EC 5.6.2.6]
* SKIC3 (122439519): tetratricopeptide repeat protein 37 isoform X1 [K12600]
* SKIC8 (122455013): WD repeat-containing protein 61 [K12602]
* CNOT6 (122440570): CCR4-NOT transcription complex subunit 6 isoform X1 [K12603; EC 3.1.13.4]
* CNOT6L (122428048): CCR4-NOT transcription complex subunit 6-like isoform X1 [K12603; EC 3.1.13.4]
* CNOT1 (122421654): CCR4-NOT transcription complex subunit 1 isoform X1 [K12604]
* CNOT2 (122427585): CCR4-NOT transcription complex subunit 2 isoform X1 [K12605]
* CNOT3 (122421158): CCR4-NOT transcription complex subunit 3 isoform X1 [K12580]
* CNOT4 (122438677): CCR4-NOT transcription complex subunit 4 isoform X1 [K10643; EC 2.3.2.27]
* CNOT8 (122439659): CCR4-NOT transcription complex subunit 8 isoform X1 [K12581]
* CNOT7 (122432491): CCR4-NOT transcription complex subunit 7 isoform X1 [K12581]
* 122446279: CCR4-NOT transcription complex subunit 7-like [K12581]
* CNOT9 (122426027): CCR4-NOT transcription complex subunit 9 [K12606]
* CNOT10 (122424645): CCR4-NOT transcription complex subunit 10 isoform X1 [K12607]
* DHX36 (122445016): ATP-dependent DNA/RNA helicase DHX36 [K14442; EC 5.6.2.6]
* 122432858: LOW QUALITY PROTEIN: poly(A)-specific ribonuclease PARN-like [K01148; EC 3.1.13.4]
* PNLDC1 (122433845): poly(A)-specific ribonuclease PNLDC1 [K01148; EC 3.1.13.4]
* BTG4 (122450597): protein BTG4 [K14443]
* TOB2 (122423510): protein Tob2 [K14443]
* TOB1 (122443567): protein Tob1 [K14443]
* BTG2 (122451799): protein BTG2 [K14443]
* 122445440: protein BTG3 [K14443]
* BTG1 (122427122): protein BTG1 [K14443]
* BTG3 (122428713): protein BTG3 [K14443]
* PABPC1L (122447945): polyadenylate-binding protein 1-like isoform X1 [K13126]
* PABPC1 (122450901): polyadenylate-binding protein 1 [K13126]
* PABPC4L (122452593): polyadenylate-binding protein 4-like [K13126]
* 122425781: polyadenylate-binding protein 4-like isoform X1 [K13126]
* PABPC5 (122435365): polyadenylate-binding protein 5 [K13126]
* PABPC4 (122437178): polyadenylate-binding protein 4 isoform X1 [K13126]
* 122435898: polyadenylate-binding protein 1-like 2 [K13126]
* 122435903: polyadenylate-binding protein 1-like 2 [K13126]
* PAN2 (122427311): PAN2-PAN3 deadenylation complex catalytic subunit PAN2 isoform X1 [K12571; EC 3.1.13.4]
* PAN3 (122447136): PAN2-PAN3 deadenylation complex subunit PAN3 isoform X1 [K12572]
* DCP1A (122424555): mRNA-decapping enzyme 1A isoform X1 [K12610; EC 3.-.-.-]
* DCP1B (122424091): mRNA-decapping enzyme 1B isoform X1 [K12611; EC 3.-.-.-]
* DCP2 (122442938): m7GpppN-mRNA hydrolase isoform X1 [K12613; EC 3.6.1.62]
* DDX6 (122449535): probable ATP-dependent RNA helicase DDX6 [K12614; EC 5.6.2.7]
* EDC3 (122454795): enhancer of mRNA-decapping protein 3 [K12615]
* EDC4 (122421053): enhancer of mRNA-decapping protein 4 [K12616]
* PATL1 (122449679): protein PAT1 homolog 1 isoform X1 [K12617]
* XRN1 (122445243): 5'-3' exoribonuclease 1 isoform X1 [K12618; EC 3.1.13.-]
* XRN2 (122448058): 5'-3' exoribonuclease 2 isoform X1 [K12619; EC 3.1.13.-]
* NUDT16 (122445335): U8 snoRNA-decapping enzyme [K16855; EC 3.6.1.62, 3.6.1.64]
* LSM1 (122432484): U6 snRNA-associated Sm-like protein LSm1 [K12620]
* LSM2 (122430142): U6 snRNA-associated Sm-like protein LSm2 [K12621]
* LSM3 (122425168): U6 snRNA-associated Sm-like protein LSm3 [K12622]
* LSM4 (122440754): U6 snRNA-associated Sm-like protein LSm4 isoform X1 [K12623]
* LSM5 (122438412): U6 snRNA-associated Sm-like protein LSm5 [K12624]
* 122451131: U6 snRNA-associated Sm-like protein LSm5 [K12624]
* LSM6 (122451926): U6 snRNA-associated Sm-like protein LSm6 isoform X1 [K12625]
* 122438208: U6 snRNA-associated Sm-like protein LSm6 [K12625]
* LSM7 (122440176): U6 snRNA-associated Sm-like protein LSm7 [K12626]
* LSM8 (122438573): LSM8 homolog, U6 small nuclear RNA associated [K12627]
* 122435426: U6 snRNA-associated Sm-like protein LSm8 [K12627]
* ENO2 (122423269): gamma-enolase [K01689; EC 4.2.1.11]
* ENO3 (122446564): beta-enolase isoform X1 [K01689; EC 4.2.1.11]
* ENO1 (122452488): alpha-enolase [K01689; EC 4.2.1.11]
* ENO4 (122445891): enolase 4 isoform X1 [K01689; EC 4.2.1.11]
* PNPT1 (122441689): polyribonucleotide nucleotidyltransferase 1, mitochondrial isoform X1 [K00962; EC 2.7.7.8]
* PFKP (122447904): ATP-dependent 6-phosphofructokinase [K00850; EC 2.7.1.11]
* PFKL (122445406): ATP-dependent 6-phosphofructokinase, liver type [K00850; EC 2.7.1.11]
* PFKM (122427814): ATP-dependent 6-phosphofructokinase, muscle type isoform X1 [K00850; EC 2.7.1.11]
* HSPA9 (122439858): stress-70 protein, mitochondrial [K04043]
* HSPD1 (122426157): 60 kDa heat shock protein, mitochondrial [K04077; EC 5.6.1.7]
* 122444622: LOW QUALITY PROTEIN: 60 kDa heat shock protein [K04077; EC 5.6.1.7]
